Organism: Jatropha curcas
Source: PlantRegMap
Method: promoter scan with the factor's binding motif, no further support

Genes with the motif in their promoter (378):
Jcr4S00013.150, Jcr4S00021.160, Jcr4S00022.160, Jcr4S00023.20, Jcr4S00027.80, Jcr4S00028.100, Jcr4S00028.30, Jcr4S00033.200, Jcr4S00033.210, Jcr4S00037.270, Jcr4S00044.40, Jcr4S00049.220, Jcr4S00056.110, Jcr4S00066.40, Jcr4S00071.20, Jcr4S00073.100, Jcr4S00082.50, Jcr4S00089.30, Jcr4S00099.40, Jcr4S00121.10, Jcr4S00154.110, Jcr4S00168.100, Jcr4S00191.120, Jcr4S00205.130, Jcr4S00220.50,
Jcr4S00232.80, Jcr4S00233.180, Jcr4S00240.260, Jcr4S00241.130, Jcr4S00263.40, Jcr4S00285.20, Jcr4S00285.80, Jcr4S00303.20, Jcr4S00303.30, Jcr4S00304.80, Jcr4S00312.140, Jcr4S00378.90, Jcr4S00383.10, Jcr4S00387.90, Jcr4S00398.130, Jcr4S00420.20, Jcr4S00447.10, Jcr4S00472.90, Jcr4S00507.30, Jcr4S00538.30, Jcr4S00587.80, Jcr4S00590.20, Jcr4S00601.60, Jcr4S00629.110, Jcr4S00635.20,
Jcr4S00664.40, Jcr4S00672.50, Jcr4S00675.40, Jcr4S00688.80, Jcr4S00688.90, Jcr4S00720.60, Jcr4S00724.90, Jcr4S00739.80, Jcr4S00773.40, Jcr4S00782.30, Jcr4S00782.90, Jcr4S00796.30, Jcr4S00809.60, Jcr4S00822.20, Jcr4S00823.10, Jcr4S00855.110, Jcr4S00857.20, Jcr4S00898.50, Jcr4S00902.10, Jcr4S00904.40, Jcr4S00904.50, Jcr4S00922.90, Jcr4S00938.50, Jcr4S00957.40, Jcr4S01016.10,
Jcr4S01020.50, Jcr4S01020.80, Jcr4S01067.60, Jcr4S01075.10, Jcr4S01082.20, Jcr4S01111.40, Jcr4S01113.10, Jcr4S01116.90, Jcr4S01121.70, Jcr4S01207.20, Jcr4S01251.50, Jcr4S01276.100, Jcr4S01286.20, Jcr4S01339.20, Jcr4S01403.30, Jcr4S01412.10, Jcr4S01412.30, Jcr4S01422.30, Jcr4S01431.30, Jcr4S01431.40, Jcr4S01456.20, Jcr4S01477.40, Jcr4S01477.90, Jcr4S01481.20, Jcr4S01482.40,
Jcr4S01492.30, Jcr4S01510.10, Jcr4S01552.80, Jcr4S01594.30, Jcr4S01612.10, Jcr4S01641.20, Jcr4S01690.50, Jcr4S01704.20, Jcr4S01704.50, Jcr4S01847.10, Jcr4S01924.30, Jcr4S01943.50, Jcr4S01949.40, Jcr4S02009.50, Jcr4S02026.30, Jcr4S02058.20, Jcr4S02166.20, Jcr4S02210.20, Jcr4S02245.50, Jcr4S02320.50, Jcr4S02323.20, Jcr4S02356.30, Jcr4S02370.90, Jcr4S02425.40, Jcr4S02489.20,
Jcr4S02640.30, Jcr4S02701.20, Jcr4S02737.20, Jcr4S02770.20, Jcr4S02785.30, Jcr4S02786.30, Jcr4S02817.60, Jcr4S02902.50, Jcr4S02931.20, Jcr4S02959.10, Jcr4S03002.10, Jcr4S03023.50, Jcr4S03025.40, Jcr4S03043.80, Jcr4S03093.30, Jcr4S03112.20, Jcr4S03193.10, Jcr4S03196.10, Jcr4S03213.30, Jcr4S03224.50, Jcr4S03298.30, Jcr4S03352.30, Jcr4S03363.30, Jcr4S03372.20, Jcr4S03431.20,
Jcr4S03535.20, Jcr4S03605.100, Jcr4S03605.110, Jcr4S03624.30, Jcr4S03628.10, Jcr4S03742.10, Jcr4S03760.10, Jcr4S03780.40, Jcr4S03895.30, Jcr4S04160.50, Jcr4S04175.20, Jcr4S04257.30, Jcr4S04362.20, Jcr4S04443.30, Jcr4S04503.30, Jcr4S04511.20, Jcr4S04514.10, Jcr4S04635.70, Jcr4S04812.20, Jcr4S04864.10, Jcr4S04879.30, Jcr4S04913.30, Jcr4S05048.10, Jcr4S05125.10, Jcr4S05336.40,
Jcr4S05414.30, Jcr4S05496.10, Jcr4S05517.30, Jcr4S05712.30, Jcr4S05779.10, Jcr4S05844.20, Jcr4S06056.20, Jcr4S06056.30, Jcr4S06063.20, Jcr4S06077.10, Jcr4S06090.40, Jcr4S06124.10, Jcr4S06141.30, Jcr4S06166.20, Jcr4S06251.10, Jcr4S06406.10, Jcr4S06413.20, Jcr4S06437.30, Jcr4S06574.10, Jcr4S06590.10, Jcr4S06654.10, Jcr4S06692.30, Jcr4S06738.10, Jcr4S06869.30, Jcr4S06901.20,
Jcr4S06965.10, Jcr4S06971.20, Jcr4S06988.10, Jcr4S07079.10, Jcr4S07229.20, Jcr4S07344.20, Jcr4S07472.10, Jcr4S07710.20, Jcr4S07799.20, Jcr4S08003.10, Jcr4S08198.10, Jcr4S08286.10, Jcr4S08306.20, Jcr4S08955.10, Jcr4S09001.20, Jcr4S09219.10, Jcr4S09324.20, Jcr4S09368.40, Jcr4S09374.30, Jcr4S09438.30, Jcr4S09495.40, Jcr4S09552.10, Jcr4S09759.40, Jcr4S09760.30, Jcr4S09803.40,
Jcr4S09817.10, Jcr4S09911.10, Jcr4S09946.20, Jcr4S09959.20, Jcr4S09987.10, Jcr4S10100.20, Jcr4S10214.10, Jcr4S10346.10, Jcr4S10395.10, Jcr4S10395.20, Jcr4S10519.40, Jcr4S10519.50, Jcr4S10760.10, Jcr4S10806.20, Jcr4S10825.10, Jcr4S10932.20, Jcr4S10964.30, Jcr4S10969.20, Jcr4S10981.30, Jcr4S10998.10, Jcr4S11022.20, Jcr4S11063.20, Jcr4S11063.30, Jcr4S11139.10, Jcr4S11376.10,
Jcr4S11439.20, Jcr4S11497.30, Jcr4S11522.20, Jcr4S11640.10, Jcr4S11643.10, Jcr4S11659.10, Jcr4S11659.20, Jcr4S11745.30, Jcr4S11862.20, Jcr4S11949.20, Jcr4S12033.20, Jcr4S12037.20, Jcr4S12099.10, Jcr4S12352.10, Jcr4S12629.10, Jcr4S12654.20, Jcr4S12739.20, Jcr4S12751.10, Jcr4S12902.20, Jcr4S12937.20, Jcr4S12959.40, Jcr4S13195.50, Jcr4S13203.10, Jcr4S13235.20, Jcr4S13271.10,
Jcr4S13312.10, Jcr4S13475.10, Jcr4S13602.10, Jcr4S13676.10, Jcr4S13749.10, Jcr4S13775.30, Jcr4S13813.30, Jcr4S13905.40, Jcr4S14332.10, Jcr4S14358.20, Jcr4S14696.10, Jcr4S14732.10, Jcr4S14983.10, Jcr4S15044.20, Jcr4S15190.10, Jcr4S15265.10, Jcr4S15311.10, Jcr4S15380.20, Jcr4S15637.20, Jcr4S15809.40, Jcr4S15868.20, Jcr4S15919.20, Jcr4S15974.30, Jcr4S15981.30, Jcr4S16011.10,
Jcr4S16088.10, Jcr4S16268.10, Jcr4S16538.10, Jcr4S16594.10, Jcr4S16877.20, Jcr4S16992.10, Jcr4S17047.10, Jcr4S17109.10, Jcr4S17181.10, Jcr4S17262.10, Jcr4S17262.20, Jcr4S17639.20, Jcr4S18075.10, Jcr4S18721.20, Jcr4S18724.10, Jcr4S18921.10, Jcr4S19115.10, Jcr4S19180.10, Jcr4S19279.10, Jcr4S19400.10, Jcr4S19766.10, Jcr4S19789.30, Jcr4S20050.10, Jcr4S20367.10, Jcr4S20545.10,
Jcr4S20948.10, Jcr4S20987.20, Jcr4S21038.30, Jcr4S21053.20, Jcr4S21267.10, Jcr4S21287.10, Jcr4S24459.10, Jcr4S24551.10, Jcr4S25003.10, Jcr4S25003.20, Jcr4S25426.10, Jcr4S25637.10, Jcr4S25657.10, Jcr4S25809.10, Jcr4S25893.20, Jcr4S25913.10, Jcr4S25977.10, Jcr4S26003.10, Jcr4S26005.10, Jcr4S26375.10, Jcr4S26706.10, Jcr4S26742.10, Jcr4S26967.10, Jcr4S27276.10, Jcr4S27345.10,
Jcr4S28060.10, Jcr4S28210.10, Jcr4S28294.20, Jcr4S28419.10, Jcr4U29001.30, Jcr4U29029.20, Jcr4U29155.10, Jcr4U29728.10, Jcr4U29786.10, Jcr4U29861.10, Jcr4U29876.20, Jcr4U29916.20, Jcr4U30423.10, Jcr4U30800.10, Jcr4U30813.20, Jcr4U31022.30, Jcr4U31026.20, Jcr4U31112.10, Jcr4U31334.10, Jcr4U31494.10, Jcr4U31750.10, Jcr4U32361.10, Jcr4U32716.10, Jcr4U33040.10, Jcr4U33670.10,
Jcr4U33694.10, Jcr4U36390.10, Jcr4U37211.10

Regulon: Jcr4S01221.80 targets
